Organism: Corynebacterium kalinowskii. Proteins placed by automatic annotation (unreviewed entries).

Sub-pathway: (S)-lactate from pyruvate
Step 1 of 1: L-lactate dehydrogenase (EC 1.1.1.27). Genes: ldhA (CKALI_00055, A0A6B8VPF9)
  (S)-lactate + NAD(+) = pyruvate + NADH + H(+) [RHEA:23444]

Pathway: pyruvate fermentation to lactate (fermentation) in Corynebacterium kalinowskii.
